One subsystem of AGORA2 Corynebacterium tuberculostearicum SK141, a genome-scale metabolic model of Corynebacterium tuberculostearicum SK141, version 2.01: 17 reactions and 22 genes.

reaction | equation | compartment | EC | gene rule | PMID
aspartate kinase, irreversible | L-aspartate + ATP → 4-Phospho-L-aspartate + ADP | cytosol | - | 553206.4.479.peg | -
aspartate-semialdehyde dehydrogenase | L-Aspartate 4-semialdehyde + Nicotinamide adenine dinucleotide phosphate + hydrogenphosphate ⇌ 4-Phospho-L-aspartate + proton + Nicotinamide adenine dinucleotide phosphate - reduced | cytosol | 1.2.1.11 | 553206.4.480_2.peg | -
choline dehydrogenase | Choline + Nicotinamide adenine dinucleotide → betaine aldehyde + proton + Nicotinamide adenine dinucleotide - reduced | cytosol | 1.1.1.-, 1.1.1.1 | g.2253.peg.1315 | -
betaine-aldehyde dehydrogenase | betaine aldehyde + Water + Nicotinamide adenine dinucleotide → glycine betaine + 2 proton + Nicotinamide adenine dinucleotide - reduced | cytosol | 1.2.1.8 | g.2253.peg.1929 | -
betaine-aldehyde dehydrogenase | betaine aldehyde + Water + Nicotinamide adenine dinucleotide phosphate → glycine betaine + 2 proton + Nicotinamide adenine dinucleotide phosphate - reduced | cytosol | 1.2.1.8 | g.2253.peg.1929 | -
homoserine dehydrogenase (NADH) | L-homoserine + Nicotinamide adenine dinucleotide ⇌ L-Aspartate 4-semialdehyde + proton + Nicotinamide adenine dinucleotide - reduced | cytosol | 1.1.1.3 | 553206.4.811.peg | -
homoserine dehydrogenase (NADPH) | L-homoserine + Nicotinamide adenine dinucleotide phosphate ⇌ L-Aspartate 4-semialdehyde + proton + Nicotinamide adenine dinucleotide phosphate - reduced | cytosol | 1.1.1.3 | 553206.4.811.peg | -
homoserine kinase | ATP + L-homoserine → ADP + proton + O-phosphonato-L-homoserine(2-) | cytosol | 2.7.1.39 | 553206.4.812_6.peg | -
Threonine Synthase | Water + O-phosphonato-L-homoserine(2-) → hydrogenphosphate + L-threonine | cytosol | 4.2.3.1 | 553206.4.1142.peg | -
L-Threonine Deaminase | L-threonine → 2-Oxobutanoate + Ammonium | cytosol | 4.3.1.19 | 553206.4.1592_3.peg | -
3-Phospho-D-glycerateNAD+ 2-oxidoreductase | 3-Phospho-D-glycerate + Nicotinamide adenine dinucleotide ⇌ 3-phosphonatooxypyruvate(3-) + proton + Nicotinamide adenine dinucleotide - reduced | cytosol | 1.1.1.95 | 553206.4.1786.peg or 553206.4.1787.peg or 553206.4.891.peg | -
Phosphoserine Transaminase | 3-phosphonatooxypyruvate(3-) + L-glutamate → 2-Oxoglutarate + O-Phospho-L-serine | cytosol | 2.6.1.52 | 553206.4.1261_2.peg | -
Phosphoserine Phosphatase (L-Serine) | Water + O-Phospho-L-serine → hydrogenphosphate + L-serine | cytosol | 3.1.3.3 | 553206.4.502_4.peg or 553206.4.566_4.peg or 553206.4.637_4.peg | -
Glycine Hydroxymethyltransferase, Reversible | L-serine + 5,6,7,8-Tetrahydrofolate ⇌ Glycine + Water + 5,10-Methylenetetrahydrofolate | cytosol | 2.1.2.1 | 553206.4.700.peg | -
glycine-cleavage complex | Glycine + proton + Lipoylprotein → S-Aminomethyldihydrolipoylprotein + Carbon dioxide | cytosol | 1.4.4.2 | g.2253.peg.1028 | -
glycine cleavage complex | S-Aminomethyldihydrolipoylprotein + 5,6,7,8-Tetrahydrofolate → Dihydrolipolprotein + 5,10-Methylenetetrahydrofolate + Ammonium | cytosol | 2.1.2.10 | (g.2253.peg.1925 and g.2253.peg.1238) or g.2253.peg.363 | -
glycine-cleavage complex | Dihydrolipolprotein + Nicotinamide adenine dinucleotide → proton + Lipoylprotein + Nicotinamide adenine dinucleotide - reduced | cytosol | 1.8.1.4 | (g.2253.peg.1487 or g.2253.peg.1632) or (g.2253.peg.1028 and g.2253.peg.1925) or (unknown gene and g.2253.peg.1925 and unknown gene) | -

Genes: 553206.4.480_2.peg, 553206.4.479.peg, g.2253.peg.1929, g.2253.peg.1315, g.2253.peg.1028, g.2253.peg.1925, g.2253.peg.1238, g.2253.peg.363, g.2253.peg.1487, g.2253.peg.1632, 553206.4.700.peg, 553206.4.811.peg, 553206.4.812_6.peg, 553206.4.1786.peg, 553206.4.1787.peg, 553206.4.891.peg, 553206.4.1261_2.peg, 553206.4.502_4.peg, 553206.4.566_4.peg, 553206.4.637_4.peg, 553206.4.1592_3.peg, 553206.4.1142.peg

Subsystem: Glycine, serine, alanine, and threonine metabolism